UDP-alpha-D-glucuronate biosynthesis in Bifidobacterium dentium Bd1

Class: Nucleotide-sugar biosynthesis. Proteins placed by automatic annotation (unreviewed entries).

Sub-pathway: UDP-alpha-D-glucuronate from UDP-alpha-D-glucose
Step 1 of 1: UDP-glucose 6-dehydrogenase (EC 1.1.1.22). Genes: BDP_2033 (D2Q6R2)
  UDP-alpha-D-glucose + 2 NAD(+) + H2O = UDP-alpha-D-glucuronate + 2 NADH + 3 H(+) [RHEA:23596]
